Organism: Achromobacter anxifer. Proteins placed by automatic annotation (unreviewed entries).

Member: UDP-N-acetylglucosamine diphosphorylase (EC 2.7.7.23); glucosamine-1-phosphate N-acetyltransferase (EC 2.3.1.157). Genes: glmU (LMG26858_02983, A0A6S7DW92)
  N-acetyl-alpha-D-glucosamine 1-phosphate + UTP + H(+) = UDP-N-acetyl-alpha-D-glucosamine + diphosphate [RHEA:13509]
  alpha-D-glucosamine 1-phosphate + acetyl-CoA = N-acetyl-alpha-D-glucosamine 1-phosphate + CoA + H(+) [RHEA:13725]
Member: UDP-3-O-(3-hydroxymyristoyl)glucosamine N-acyltransferase (EC 2.3.1.191). Genes: lpxD_2 (LMG26858_03545, A0A6S7DBS8)
  a UDP-3-O-[(3R)-3-hydroxyacyl]-alpha-D-glucosamine + a (3R)-hydroxyacyl-[ACP] = a UDP-2-N,3-O-bis[(3R)-3-hydroxyacyl]-alpha-D-glucosamine + holo-[ACP] + H(+) [RHEA:53836]
Member: lipid-A-disaccharide synthase (EC 2.4.1.182). Genes: lpxB (LMG26858_03542, A0A6S7DK07)
  a lipid X + a UDP-2-N,3-O-bis[(3R)-3-hydroxyacyl]-alpha-D-glucosamine = a lipid A disaccharide + UDP + H(+) [RHEA:67828]

Pathway: LPS lipid A biosynthesis (bacterial outer membrane biogenesis) in Achromobacter anxifer.
